Organism: Camptotheca acuminata
Source: CacuminataCyc enzyme list, placed on PMN pathways by enzyme name (computationally predicted pathway/genome database)

Reactions in order:
1. chorismate => isochorismate (EC 5.4.4.2)
   enzyme: isochorismate synthase, encoded by CACGENE05512
2. H+ + isochorismate + 2-oxoglutarate => (1R,2S,5S,6S)-2-succinyl-5-enolpyruvyl-6-hydroxycyclohex-3-ene-1-carboxylate + CO2 (EC 2.2.1.9)
   enzyme: 2-succinyl-5-enolpyruvyl-6-hydroxy-3-cyclohexene-1-carboxylate synthase, encoded by CACGENE24589
3. (1R,2S,5S,6S)-2-succinyl-5-enolpyruvyl-6-hydroxycyclohex-3-ene-1-carboxylate => (1R,6R)-6-hydroxy-2-succinylcyclohexa-2,4-diene-1-carboxylate + pyruvate (EC 4.2.99.20)
   enzyme: (1R,6R)-2-succinyl-6-hydroxy-2,4-cyclohexadiene-1-carboxylate synthase, encoded by CACGENE24589
4. (1R,6R)-6-hydroxy-2-succinylcyclohexa-2,4-diene-1-carboxylate => 2-succinylbenzoate + H2O (EC 4.2.1.113)
   enzyme: o-succinylbenzoate synthase, encoded by CACGENE24589
5. 2-succinylbenzoate + coenzyme A + ATP => 4-(2'-carboxyphenyl)-4-oxobutyryl-CoA + AMP + diphosphate (EC 6.2.1.26)
   no enzyme is linked to this step in the database
6. H+ + 4-(2'-carboxyphenyl)-4-oxobutyryl-CoA => 1,4-dihydroxy-2-naphthoyl-CoA + H2O (EC 4.1.3.36)
   enzyme: 1,4-dihydroxy-2-naphthoyl-CoA synthase, encoded by CACGENE27752, CACGENE24169
7. 1,4-dihydroxy-2-naphthoyl-CoA + H2O => H+ + 1,4-dihydroxy-2-naphthoate + coenzyme A (EC 3.1.2.28)
   enzyme: 1,4-dihydroxy-2-naphthoyl-CoA hydrolase, encoded by CACGENE00429, CACGENE24589

Genes (5): CACGENE05512, CACGENE24589, CACGENE27752, CACGENE24169, CACGENE00429

This is the pathway 2-carboxy-1,4-naphthoquinol biosynthesis

Identifier: PWY-5837
Pathway class: 1,4-Dihydroxy-2-Naphthoate Biosynthesis
Part of: superpathway of phylloquinol biosynthesis
Linked pathways: 1,4-dihydroxy-2-naphthoate -> demethylmenaquinol-8 biosynthesis I
Evidence in the reference record: experimental

Summary (from the reference record of this pathway):
2-carboxy-1,4-naphthoquinol is a branch point metabolite leading to the biosynthesis of menaquinone (vitamin K2, in bacteria), phylloquinone (vitamin K1 in plants), and many plant pigments, including some two-ring naphthoquinones (such as lawsone and juglone) and the three-ring anthraquinones (such as alizarin and munjistin). These pigments are mostly found in Rubiaceae, where at least some of them are phytoalexins involved in plant defense. Many of these pigments were used as dyes since the early human history. The benzenoid ring (or A ring) of 1,4-dihydroxy-2-naphthoate is derived from chorismate, derived via the shikimate pathway. The quinone ring (or B ring) is formed by addition of 2-oxoglutarate.
